D-Amino acid metabolism - Bacillus amyloliquefaciens XH7
KEGG pathway bxh00470
Organism: Bacillus amyloliquefaciens XH7 (Prokaryotes > Bacteria > Bacilli > Bacillus)
Projected from a reference pathway through KEGG orthologs, so not all of it need apply to this organism.
Class: Metabolism > Metabolism of other amino acids

Reactions:
  D-Ornithine <=> 5-Amino-2-oxopentanoic acid. D-Ornithine + 2-Oxo acid <=> 5-Amino-2-oxopentanoic acid + D-Amino acid (R02459, EC 2.6.1.21). Catalysed by D-alanine transaminase: dat (BAXH7_00942).
  D-Arginine <=> 5-Guanidino-2-oxopentanoate. D-Arginine + 2-Oxo acid <=> 5-Guanidino-2-oxopentanoate + D-Amino acid (R02924, EC 2.6.1.21). Catalysed by D-alanine transaminase: dat.
  L-Arginine <=> D-Arginine (R00567, EC 5.1.1.10). Catalysed by amino-acid racemase: racX (BAXH7_00496).
  L-Alanine <=> D-Alanine (R00401, EC 5.1.1.1). Catalysed by alanine racemase: alr (BAXH7_00467), yncD (BAXH7_02538).
  D-Alanine <=> Pyruvate. D-Alanine + 2-Oxoglutarate <=> Pyruvate + D-Glutamate (R01148, EC 2.6.1.21). Catalysed by D-alanine transaminase: dat.
  D-Alanine => D-Alanyl-D-alanine. ATP + 2 D-Alanine <=> ADP + Orthophosphate + D-Alanyl-D-alanine (R01150, EC 6.3.2.4). Catalysed by D-alanine-D-alanine ligase: ddl (BAXH7_00457).
  D-Alanine <=> Pyruvate. D-Amino acid + Pyruvate <=> 2-Oxo acid + D-Alanine (R01344, EC 2.6.1.21). Catalysed by D-alanine transaminase: dat.
  D-Alanine => O-D-Alanyl-poly(ribitol phosphate). ATP + D-Alanine + Poly(ribitol phosphate) <=> AMP + Diphosphate + O-D-Alanyl-poly(ribitol phosphate) (R02718, EC 6.1.1.13). Catalysed by D-alanine--poly(phosphoribitol) ligase subunit 1: dltA (BAXH7_03994); D-alanine--poly(phosphoribitol) ligase subunit 2: dltC (BAXH7_03996).
  L-Glutamine <=> D-Glutamine (R00579, EC 5.1.1.10). Catalysed by amino-acid racemase: racX.
  D-Glutamine => D-Glutamate. D-Glutamine + H2O <=> D-Glutamate + Ammonia (R01579, EC 3.5.1.2). Catalysed by glutaminase: ybgJ (BAXH7_00236), ylaM (BAXH7_01985); phosphoribosylformylglycinamidine synthase subunit PurQ / glutaminase: purQ (BAXH7_00633).
  D-Glutamate => UDP-N-acetylmuramoyl-L-alanyl-D-glutamate. ATP + UDP-N-acetylmuramoyl-L-alanine + D-Glutamate <=> ADP + Orthophosphate + UDP-N-acetylmuramoyl-L-alanyl-D-glutamate (R02783, EC 6.3.2.9). Catalysed by UDP-N-acetylmuramoylalanine--D-glutamate ligase: murD (BAXH7_01946).
  N-Acetyl-D-glutamate <=> N-Acetyl-L-glutamate (R13097, EC 5.1.1.25). Catalysed by L-Ala-D/L-Glu epimerase / N-acetyl-D-glutamate racemase: ykfB (BAXH7_02175).
  L-Glutamate <=> D-Glutamate (R00260, EC 5.1.1.3). Catalysed by glutamate racemase: racE (BAXH7_02854).
  L-Serine <=> D-Serine (R00589, EC 5.1.1.10). Catalysed by amino-acid racemase: racX.
  D-Serine <=> Pyruvate. D-Serine <=> Pyruvate + Ammonia (R00221, EC 4.3.1.18). Catalysed by D-serine dehydratase: dsdA (BAXH7_02484).
  L-Ornithine <=> D-Ornithine (R00672, EC 5.1.1.10). Catalysed by amino-acid racemase: racX.
  D-Phenylalanine <=> Phenylpyruvate. D-Phenylalanine + 2-Oxoglutarate <=> Phenylpyruvate + D-Glutamate (R01582, EC 2.6.1.21). Catalysed by D-alanine transaminase: dat.
  L-Cysteine <=> D-Cysteine (R00903, EC 5.1.1.10). Catalysed by amino-acid racemase: racX.
  LL-2,6-Diaminoheptanedioate <=> meso-2,6-Diaminoheptanedioate (R02735, EC 5.1.1.7). Catalysed by diaminopimelate epimerase: dapF (BAXH7_03322).
  meso-2,6-Diaminoheptanedioate => L-Lysine. meso-2,6-Diaminoheptanedioate <=> L-Lysine + CO2 (R00451, EC 4.1.1.20). Catalysed by diaminopimelate decarboxylase: lysA (BAXH7_01104).
  L-Lysine <=> D-Lysine (R00460, EC 5.1.1.10). Catalysed by amino-acid racemase: racX.
  D-Lysine => 6-Amino-2-oxohexanoate. D-Lysine + 2-Oxo acid <=> 6-Amino-2-oxohexanoate + D-Amino acid (R02851, EC 2.6.1.21). Catalysed by D-alanine transaminase: dat.

Compounds on the reference map, across all species:
Pyruvate; L-Glutamate; 2-Oxoglutarate; Oxaloacetate; Glycine; L-Alanine; L-Lysine; L-Aspartate; L-Arginine; L-Glutamine; L-Serine; L-Methionine; L-Ornithine; L-Phenylalanine; Acetaldehyde; L-Cysteine; D-Alanine; Putrescine; L-Histidine; L-Proline; Phenylpyruvate; L-Threonine; D-Glutamate; D-Aspartate; 5-Aminopentanoate; 2,5-Dioxopentanoate; D-Ornithine; N-Acetyl-L-glutamate; LL-2,6-Diaminoheptanedioate; meso-2,6-Diaminoheptanedioate; UDP-N-acetylmuramoyl-L-alanyl-D-glutamate; D-Lysine; D-Serine; D-Proline; D-Arginine; D-Cysteine; D-Glutamine; D-Threonine; D-Methionine; D-Alanyl-D-alanine; 5-Amino-2-oxopentanoic acid; Hydroxyproline; 4-Methylthio-2-oxobutanoic acid; Bacitracin; Cadaverine; D-Lombricine; 5-Oxo-D-proline; D-Phenylalanine; N-Phospho-D-lombricine; 6-Amino-2-oxohexanoate; 2-Amino-4-oxopentanoic acid; cis-4-Hydroxy-D-proline; 1-Pyrroline-2-carboxylate; 5-Guanidino-2-oxopentanoate; 5-D-Glutamyl-D-glutamyl-peptide; (2R,4S)-2,4-Diaminopentanoate; O-D-Alanyl-poly(ribitol phosphate); 1-Pyrroline-4-hydroxy-2-carboxylate; D-Alanyl-alanyl-poly(glycerolphosphate); (2R,5S)-2,5-Diaminohexanoate; N-Acetyl-D-phenylalanine; 2-Amino-5-oxohexanoate; Linatine; 2-Oxo-4-hydroxy-5-aminovalerate; Pyrrole-2-carboxylate; D-Histidine; Staphylopine; (2S)-2-Amino-4-{[(1R)-1-carboxy-2-(1H-imidazol-4-yl)ethyl]amino}butanoate; N-Acetyl-D-glutamate

Related pathways:
  Glycolysis / Gluconeogenesis; Citrate cycle (TCA cycle); Alanine, aspartate and glutamate metabolism; Glycine, serine and threonine metabolism; Cysteine and methionine metabolism; Lysine biosynthesis; Lysine degradation; Arginine and proline metabolism; Histidine metabolism; Phenylalanine metabolism; Peptidoglycan biosynthesis; Pyruvate metabolism
